Other types of O-glycan biosynthesis - Cellvibrio japonicus
KEGG pathway cja00514
Organism: Cellvibrio japonicus (Prokaryotes > Bacteria > other Gammaproteobacteria > Cellvibrio)
Genes are placed on KEGG's reference pathway by orthology. The organism may not use every step.
Class: Metabolism > Glycan biosynthesis and metabolism

Reactions
- Dolichyl phosphate D-mannose + [Protein]-L-serine <=> Dolichyl phosphate + G13027 (R07620, EC 2.4.1.109). Catalysed by dolichyl-phosphate-mannose-protein mannosyltransferase: gt39A (CJA_3156).
